DNA damage response > DNA repair polymerase activities > DNA polymerase eta (POLH)
Carica papaya, MapMan bin assignment (PLAZA 5.0)

Identifier: 14.2.1
Parent bin: DNA damage response > DNA repair polymerase activities

Genes assigned to this bin (1):
- Cpa.g.sc30.112
